Organism: Methanohalophilus halophilus. Proteins placed by automatic annotation (unreviewed entries).

Other members. Genes: thyA (BHR79_00525, A0A1L3PZR1)

Pathway: dTTP biosynthesis (pyrimidine metabolism) in Methanohalophilus halophilus.
